A KEGG organism pathway
Organism: Astur gentilis (Northern goshawk) (Eukaryotes > Animals > Birds > Accipitriformes)
Derived from the reference map by orthology, which does not show that the pathway is active here.
Only part of this genome's gene assignments is listed here.

Interactions and regulation (reference wiring, genes placed by orthology)
* RSL3 inhibits GPX4.
* Fe3+ binds TF.
* TF binds TFRC.
* TFRC binds TF.
* PCBP2 binds Fe2+.
* VDAC2/VDAC3 indirectly activates Hydroxyl radical/Hydrogen peroxide.
* CYBB indirectly activates Hydroxyl radical/Hydrogen peroxide.
* Fe3+ binds FTH1.
* NCOA4 binds FTH1.

Genes
* HMOX1 (126048124): heme oxygenase 1 [K00510; EC 1.14.14.18]
* FTH1 (126046971): ferritin heavy chain [K00522; EC 1.16.3.1]
* SAT1 (126053180): diamine acetyltransferase 1 isoform X1 [K00657; EC 2.3.1.57]
* ACSL1 (126036745): long-chain-fatty-acid--CoA ligase 1 [K01897; EC 6.2.1.3]
* ACSL3 (126039884): fatty acid CoA ligase Acsl3 [K01897; EC 6.2.1.3]
* ACSL5 (126043147): long-chain-fatty-acid--CoA ligase 5 [K01897; EC 6.2.1.3]
* ACSL4 (126050221): long-chain-fatty-acid--CoA ligase 4 isoform X1 [K01897; EC 6.2.1.3]
* ACSL6 (126050902): long-chain-fatty-acid--CoA ligase 6 isoform X1 [K01897; EC 6.2.1.3]
* TP53 (126034674): cellular tumor antigen p53 isoform X1 [K04451]
* GPX4 (126041774): phospholipid hydroperoxide glutathione peroxidase [K05361; EC 1.11.1.12]
* PRNP (126051612): prion protein [K05634]
* TFRC (126039401): transferrin receptor protein 1 isoform X1 [K06503]
* ATG7 (126049791): ubiquitin-like modifier-activating enzyme ATG7 isoform X1 [K08337]
* ATG5 (126046110): autophagy protein 5 isoform X1 [K08339]
* NCOA4 (126042525): nuclear receptor coactivator 4 [K09289]
* STEAP3 (126044661): metalloreductase STEAP3 [K10142; EC 1.16.1.-]
* 126043187: microtubule-associated proteins 1A/1B light chain 3C-like [K10435]
* MAP1LC3C (126051470): microtubule-associated proteins 1A/1B light chain 3C [K10435]
* GCLC (126046671): glutamate--cysteine ligase catalytic subunit isoform X1 [K11204; EC 6.3.2.2]
* GCLM (126041532): glutamate---cysteine ligase regulatory subunit [K11205]
* PCBP2 (126046370): poly(rC)-binding protein 2 [K13162]
* LPCAT3 (126049018): LOW QUALITY PROTEIN: lysophospholipid acyltransferase 5 [K13515; EC 2.3.1.23, 2.3.1.-]
* CP (126039922): ceruloplasmin isoform X1 [K13624; EC 1.16.3.1]
* SLC40A1 (126045022): solute carrier family 40 (iron-regulated transporter), member 1 [K14685]
* SLC39A8 (126044908): solute carrier family 39 (zinc transporter), member 8 [K14714]
* SLC39A14 (126051426): solute carrier family 39 (zinc transporter), member 14 [K14720]
* TF (126039556): transferrin [K14736]
* VDAC2 (126043153): voltage-dependent anion channel protein 2 [K15040]
* VDAC3 (126051575): voltage-dependent anion channel protein 3 [K15041]
* SLC11A2 (126046719): natural resistance-associated macrophage protein 2 [K21398]
* CYBB (126053244): NADPH oxidase 2 [K21421; EC 1.-.-.-]
* GSS (126045364): glutathione synthetase [K21456; EC 6.3.2.3]

This pathway is Ferroptosis - Astur gentilis (Northern goshawk).
KEGG pathway agen04216
Class: Cellular Processes > Cell growth and death
